Regulon: Carubv10017043m.g targets
Species: Capsella rubella
Database: PlantRegMap
Method: promoter motif matches that lie in conserved elements or pass the FunTFBS conservation filter

Targets with a functional binding site (FunTFBS) (55):
Carubv10000099m.g, Carubv10000117m.g, Carubv10000823m.g, Carubv10000851m.g, Carubv10000895m.g, Carubv10001225m.g, Carubv10001244m.g, Carubv10001431m.g, Carubv10001867m.g, Carubv10003445m.g, Carubv10003486m.g, Carubv10003878m.g, Carubv10004561m.g, Carubv10004713m.g, Carubv10005270m.g, Carubv10006111m.g, Carubv10008123m.g, Carubv10008230m.g, Carubv10008265m.g, Carubv10008371m.g, Carubv10008669m.g, Carubv10008738m.g, Carubv10008751m.g, Carubv10008870m.g, Carubv10008896m.g,
Carubv10009533m.g, Carubv10011018m.g, Carubv10011044m.g, Carubv10011741m.g, Carubv10011995m.g, Carubv10012971m.g, Carubv10013312m.g, Carubv10013369m.g, Carubv10013546m.g, Carubv10013625m.g, Carubv10014350m.g, Carubv10016990m.g, Carubv10017052m.g, Carubv10017696m.g, Carubv10017946m.g, Carubv10018516m.g, Carubv10020219m.g, Carubv10020674m.g, Carubv10021371m.g, Carubv10021740m.g, Carubv10022560m.g, Carubv10022689m.g, Carubv10023275m.g, Carubv10023319m.g, Carubv10023424m.g,
Carubv10023426m.g, Carubv10023508m.g, Carubv10023588m.g, Carubv10023678m.g, Carubv10025523m.g

Targets with a motif in a conserved element (134):
Carubv10000418m.g, Carubv10000428m.g, Carubv10000465m.g, Carubv10000855m.g, Carubv10000916m.g, Carubv10001354m.g, Carubv10001498m.g, Carubv10001845m.g, Carubv10002047m.g, Carubv10002505m.g, Carubv10002552m.g, Carubv10002583m.g, Carubv10002702m.g, Carubv10002952m.g, Carubv10003051m.g, Carubv10003261m.g, Carubv10003319m.g, Carubv10003763m.g, Carubv10004157m.g, Carubv10004183m.g, Carubv10004194m.g, Carubv10004246m.g, Carubv10004304m.g, Carubv10004568m.g, Carubv10004810m.g,
Carubv10004997m.g, Carubv10005095m.g, Carubv10005178m.g, Carubv10005509m.g, Carubv10005668m.g, Carubv10005764m.g, Carubv10006081m.g, Carubv10006121m.g, Carubv10006414m.g, Carubv10006934m.g, Carubv10007003m.g, Carubv10007095m.g, Carubv10007631m.g, Carubv10008152m.g, Carubv10008393m.g, Carubv10008734m.g, Carubv10008798m.g, Carubv10009142m.g, Carubv10009282m.g, Carubv10009345m.g, Carubv10009381m.g, Carubv10009458m.g, Carubv10009491m.g, Carubv10009532m.g, Carubv10009598m.g,
Carubv10009612m.g, Carubv10009757m.g, Carubv10010065m.g, Carubv10010113m.g, Carubv10010494m.g, Carubv10010849m.g, Carubv10010927m.g, Carubv10011187m.g, Carubv10011192m.g, Carubv10011676m.g, Carubv10011900m.g, Carubv10012468m.g, Carubv10012836m.g, Carubv10013185m.g, Carubv10013347m.g, Carubv10013404m.g, Carubv10013670m.g, Carubv10013856m.g, Carubv10014211m.g, Carubv10014616m.g, Carubv10015212m.g, Carubv10015513m.g, Carubv10015521m.g, Carubv10015672m.g, Carubv10015771m.g,
Carubv10015934m.g, Carubv10016323m.g, Carubv10016642m.g, Carubv10016862m.g, Carubv10016881m.g, Carubv10016883m.g, Carubv10017311m.g, Carubv10017544m.g, Carubv10017603m.g, Carubv10017786m.g, Carubv10018101m.g, Carubv10018154m.g, Carubv10018422m.g, Carubv10018776m.g, Carubv10019099m.g, Carubv10019703m.g, Carubv10019737m.g, Carubv10019799m.g, Carubv10019828m.g, Carubv10019868m.g, Carubv10020107m.g, Carubv10020546m.g, Carubv10020679m.g, Carubv10020681m.g, Carubv10020802m.g,
Carubv10020817m.g, Carubv10021095m.g, Carubv10021115m.g, Carubv10021751m.g, Carubv10022186m.g, Carubv10022398m.g, Carubv10022459m.g, Carubv10022614m.g, Carubv10022663m.g, Carubv10022703m.g, Carubv10022726m.g, Carubv10022831m.g, Carubv10022996m.g, Carubv10023027m.g, Carubv10023036m.g, Carubv10023657m.g, Carubv10023669m.g, Carubv10023780m.g, Carubv10023864m.g, Carubv10024379m.g, Carubv10024479m.g, Carubv10024638m.g, Carubv10024641m.g, Carubv10024929m.g, Carubv10025047m.g,
Carubv10025092m.g, Carubv10025136m.g, Carubv10025164m.g, Carubv10025480m.g, Carubv10025610m.g, Carubv10025755m.g, Carubv10026289m.g, Carubv10026594m.g, Carubv10027585m.g
